D-alanine biosynthesis in Desulfofustis glycolicus DSM 9705

Class: Amino-acid biosynthesis. Proteins placed by automatic annotation (unreviewed entries).

Sub-pathway: D-alanine from L-alanine
Step 1 of 1: alanine racemase (EC 5.1.1.1). Genes: SAMN02745124_02142 (A0A1M5W880)
  L-alanine = D-alanine [RHEA:20249]
